Organism: Cardamine hirsuta
Source: MapMan bin assignment (PLAZA 5.0)

Subgroup 1 (70):
CARHR014330, CARHR019510, CARHR028600, CARHR029580, CARHR030130, CARHR045300, CARHR046980, CARHR049820, CARHR058570, CARHR060830, CARHR062180, CARHR062880, CARHR073630, CARHR074990, CARHR075770, CARHR075980, CARHR075990, CARHR078900, CARHR102900, CARHR112930, CARHR116730, CARHR117430, CARHR123570, CARHR124060, CARHR128990,
CARHR132330, CARHR133160, CARHR135830, CARHR135840, CARHR139970, CARHR141410, CARHR141680, CARHR142660, CARHR145680, CARHR166530, CARHR169090, CARHR172680, CARHR175450, CARHR180440, CARHR185270, CARHR187470, CARHR189470, CARHR190980, CARHR198180, CARHR200390, CARHR206030, CARHR212250, CARHR224920, CARHR228870, CARHR230930,
CARHR231200, CARHR231660, CARHR234000, CARHR234230, CARHR238830, CARHR239430, CARHR239710, CARHR247300, CARHR249050, CARHR249960, CARHR253060, CARHR254240, CARHR254270, CARHR255530, CARHR265760, CARHR269670, CARHR278800, CARHR287620, CARHR287940, CARHR292960

Subgroup 2 (10):
CARHR027770, CARHR032050, CARHR071780, CARHR090280, CARHR127860, CARHR127880, CARHR129400, CARHR174720, CARHR246100, CARHR266970

MapMan bin: RNA biosynthesis > transcriptional regulation > WRKY transcription factor activity
Identifier: 15.5.22
Parent bin: RNA biosynthesis > transcriptional regulation
Child terms with annotated genes: RNA biosynthesis > transcriptional regulation > WRKY transcription factor activity > transcription factor (WRKY) (70); RNA biosynthesis > transcriptional regulation > WRKY transcription factor activity > WRKY-regulatory transcriptional co-factor (VQ) (10)
